Galactose metabolism in Thermosulfidibacter takaii ABI70S6

Class: Carbohydrate metabolism. Proteins placed by automatic annotation (unreviewed entries).

Member: UDP-glucose 4-epimerase (EC 5.1.3.2). Genes: galE (TST_0487, A0A0S3QSK1)
  UDP-alpha-D-glucose = UDP-alpha-D-galactose [RHEA:22168]
